Organism: Durio zibethinus
Source: MapMan bin assignment (PLAZA 5.0)

Genes assigned to this bin (1):
- Duzib187G1480

MapMan bin: Protein translocation > chloroplast > inner envelope TIC translocation system > redox regulon complex > component Tic55
Identifier: 23.1.3.5.2
Parent bin: Protein translocation > chloroplast > inner envelope TIC translocation system > redox regulon complex
